L-tryptophan degradation via kynurenine pathway in Aspergillus minisclerotigenes

Class: Amino-acid degradation. Proteins placed by automatic annotation (unreviewed entries).

Sub-pathway: L-kynurenine from L-tryptophan
Step 2 of 2: arylformamidase (EC 3.5.1.9). Genes: BDV30DRAFT_156673 (A0A5N6JIM6)
  N-formyl-L-kynurenine + H2O = L-kynurenine + formate + H(+) [RHEA:13009]
